Organism: Candidatus Kinetoplastidibacterium desouzai TCC079E. Proteins placed by automatic annotation (unreviewed entries).

Member: acyl phosphate:glycerol-3-phosphate acyltransferase (EC 2.3.1.275). Genes: plsY (CDSE_0506, M1M3J9)
  an acyl phosphate + sn-glycerol 3-phosphate = a 1-acyl-sn-glycero-3-phosphate + phosphate [RHEA:34075]
Member: phosphate acyltransferase (EC 2.3.1.274). Genes: plsX (CDSE_0744, M1LUM5)
  a fatty acyl-[ACP] + phosphate = an acyl phosphate + holo-[ACP] [RHEA:42292]

Pathway: phospholipid metabolism (lipid metabolism) in Candidatus Kinetoplastidibacterium desouzai TCC079E.
